Receptor: ITGAM
Organism: Ovis aries

Ligands in cell-cell communication lists:
- CCN1: listed by ConnectomeDB2025; inferred from the human pair; PMID 12036876, 12736251
- CCN2: listed by ConnectomeDB2025; inferred from the human pair; PMID 12036876, 12736251
- CD40LG: listed by ConnectomeDB2025; inferred from the human pair; PMID 17372166, 22461623, 32149455
- ENSOARG00020001975: listed by ConnectomeDB2025; inferred from the human pair; PMID 28939773
- ENSOARG00020009851: listed by ConnectomeDB2025; inferred from the human pair; PMID 7621072
- ENSOARG00020010589: listed by ConnectomeDB2025; inferred from the human pair; PMID 16105980, 30869196
- ENSOARG00020011920: listed by ConnectomeDB2025; inferred from the human pair; PMID 8786317
- ENSOARG00020015296: listed by ConnectomeDB2025; inferred from the human pair; PMID 10352278
- ENSOARG00020016763: listed by ConnectomeDB2025; inferred from the human pair; PMID 4062888
- F10: listed by ConnectomeDB2025; inferred from the human pair; PMID 2835359
- FGG: listed by ConnectomeDB2025; inferred from the human pair; PMID 16601240
- GP1BA: listed by ConnectomeDB2025; inferred from the human pair; PMID 14530377
- ICAM1: listed by ConnectomeDB2025; inferred from the human pair; PMID 11073102, 9488691
- ICAM4: listed by ConnectomeDB2025; inferred from the human pair; PMID 10846180, 15355350
- JAM3: listed by ConnectomeDB2025; inferred from the human pair; PMID 12208882, 16093349
- KNG1: listed by ConnectomeDB2025; inferred from the human pair; PMID 10845911
- PLAT: listed by ConnectomeDB2025; inferred from the human pair; PMID 22677557
- PLAU: listed by ConnectomeDB2025; inferred from the human pair; PMID 21969013
- SIGLEC15: listed by ConnectomeDB2025; inferred from the human pair; PMID 37311743
- THY1: listed by ConnectomeDB2025; inferred from the human pair; PMID 15004192, 15850796